Phosphatidylinositol phosphate biosynthesis in Nocardioides ginsengisegetis

Class: Phospholipid metabolism. Proteins placed by automatic annotation (unreviewed entries).

Member. Genes: FB382_001325 (A0A7W3IYX1)
  1,2-di-(9Z-octadecenoyl)-sn-glycero-3-cytidine-5'-diphosphate + 1D-myo-inositol 3-phosphate = 1,2-di-(9Z-octadecenoyl)-sn-glycero-3-phospho-(1D-myo-inositol-3-phosphate) + CMP + H(+) [RHEA:61216]
  a CDP-1,2-diacyl-sn-glycerol + 1D-myo-inositol 3-phosphate = a 1,2-diacyl-sn-glycero-3-phospho-(1D-myo-inositol-3-phosphate) + CMP + H(+) [RHEA:60504]
